Pantothenate/CoA biosynthesis in Komagataeibacter xylinus E25

Genome GCF_000550765.1 (Alphaproteobacteria); 8 of 13 orthologous groups present.

- PanB, Ketopantoate hydroxymethyltransferase (COG0413; EC 2.1.2.11): H845_RS00940 (WP_025437273.1, 276 aa)
- PanE, Ketopantoate reductase (COG1893; EC 1.1.1.169): H845_RS17935 (WP_007400729.1, 308 aa)
- GadA, Aspartate 1-decarboxylase (COG0076; EC 4.1.1.11): H845_RS08055 (WP_025438577.1, 477 aa)
- PanC, Pantothenate synthetase (pantoate--beta-alanine ligase, AMP-forming) (COG0414; EC 6.3.2.1): H845_RS01450 (WP_025437368.1, 284 aa)
- CoaA, Pantothenate kinase (COG1072; EC 2.7.1.33): H845_RS01995 (WP_081749361.1, 325 aa)
- CoaBC, Phosphopantothenoylcysteine synthetase (COG0452; EC 4.1.1.36;EC 6.3.2.5): H845_RS04195 (WP_025437875.1, 406 aa)
- CoaD, Phosphopantetheine adenylyltransferase (COG0669; EC 2.7.7.3): H845_RS01840 (WP_025437438.1, 170 aa)
- CoaE, Dephospho-CoA kinase (COG0237; EC 2.7.1.24): H845_RS04305 (WP_025437897.1, 209 aa)
Not found in this genome: PanD (COG0853), aPPS (COG1701), PanK (COG5146), PoK (COG1829), CAB4 (COG1019)
